EMBL GEMs Cellulophaga algicola DSM 14237: Glycine, serine, alanine, and threonine metabolism
Organism: Cellulophaga algicola DSM 14237
3 reactions and 2 genes.
The model file names no subsystems; reactions are grouped by the subsystem or pathway that their identifiers have in BiGG, VMH, KEGG or MetaCyc, so a group may be only a fragment of its pathway.

- L-2-Amino-3-oxobutanoate + CoA → Acetyl-CoA + Glycine in the cytosol. Glycine C acetyltransferase  irreversible (EC 2.3.1.37), encoded by WP_013550086.1.
- L-Allo-threonine → Acetaldehyde + Glycine in the cytosol. L-allo-Threonine Aldolase (EC 4.1.2.5), encoded by WP_013552382.1.
- L-Threonine → Acetaldehyde + Glycine in the cytosol. Threonine aldolase (EC 4.1.2.5), encoded by WP_013552382.1.